# Protein biosynthesis > translation initiation > mRNA loading > RNA-cap-binding factor (4EHP)

Organism: Panicum hallii
Source: MapMan bin assignment (PLAZA 5.0)

Genes assigned to this bin (1):
- Pahal.9G523300

Identifier: 17.4.2.6
Parent bin: Protein biosynthesis > translation initiation > mRNA loading
